Heparin biosynthesis in Acanthochromis polyacanthus

Class: Glycan metabolism. Proteins placed by automatic annotation (unreviewed entries).

Member: heparosan-N-sulfate-glucuronate 5-epimerase (EC 5.1.3.17). Genes: ENSAPOG00000020774.1 (A0A3Q1GST1)
  [heparosan-N-sulfate](n) = [heparan-N-sulfate](n) [RHEA:20197]
Member: [heparan sulfate]-glucosamine N-sulfotransferase (EC 2.8.2.8). Genes: ENSAPOG00000010420.1 (A0A3Q1EVM3)
  alpha-D-glucosaminyl-[heparan sulfate](n) + 3'-phosphoadenylyl sulfate = N-sulfo-alpha-D-glucosaminyl-[heparan sulfate](n) + adenosine 3',5'-bisphosphate + 2 H(+) [RHEA:21980]
Other members. Genes: ENSAPOG00000024323.1 (A0A3Q1H4S6)
